trans-zeatin biosynthesis

Organism: Oropetium thomaeum
Source: OthomaeumCyc enzyme list, placed on PMN pathways by enzyme name (computationally predicted pathway/genome database)

Steps:
1. H+ + prenyl diphosphate + ATP => N6-(Δ2-isopentenyl)-adenosine 5'-triphosphate + diphosphate (EC 2.5.1.112; RXN-4303)
   enzyme: dimethylallyl-diphosphate:ATP dimethylallyltransferase, encoded by Oropetium_20150105_03973, Oropetium_20150105_11548, Oropetium_20150105_24660
2. N6-(Δ2-isopentenyl)-adenosine 5'-triphosphate + dioxygen + a reduced [NADPH-hemoprotein reductase] => trans-zeatin riboside triphosphate + an oxidized [NADPH-hemoprotein reductase] + H2O (EC 1.14.14; RXN-4304)
   enzyme: isopentenyladenosine-5'-triphosphate-hydroxylase, encoded by Oropetium_20150105_06029, Oropetium_20150105_02270, Oropetium_20150105_02269, Oropetium_20150105_04706
3. trans-zeatin riboside triphosphate + H2O => 2 H+ + trans-zeatin riboside diphosphate + phosphate (RXN-4310)
   no enzyme is linked to this step in the database
4. prenyl diphosphate + ADP => N6-(Δ2-isopentenyl)-adenosine 5'-diphosphate + diphosphate (EC 2.5.1.112; RXN-4305)
   enzyme: dimethylallyl-diphosphate:ADP dimethylallyltransferase, encoded by Oropetium_20150105_03973, Oropetium_20150105_11548, Oropetium_20150105_24660
5. N6-(Δ2-isopentenyl)-adenosine 5'-diphosphate + dioxygen + a reduced [NADPH-hemoprotein reductase] => trans-zeatin riboside diphosphate + an oxidized [NADPH-hemoprotein reductase] + H2O (EC 1.14.14; RXN-4306)
   enzyme: isopentenyladenosine-5'-diphosphate-hydroxylase, encoded by Oropetium_20150105_06029, Oropetium_20150105_02270, Oropetium_20150105_02269, Oropetium_20150105_04706
6. trans-zeatin riboside diphosphate + H2O => H+ + trans-zeatin riboside monophosphate + phosphate (RXN-4312)
   no enzyme is linked to this step in the database
   follows step 3
7. prenyl diphosphate + AMP => N6-(Δ2-isopentenyl)-adenosine 5'-monophosphate + diphosphate (EC 2.5.1.27; RXN-4307)
   enzyme: dimethylallyl-diphosphate:AMP dimethylallyltransferase, encoded by Oropetium_20150105_13802, Oropetium_20150105_08735, Oropetium_20150105_26765, Oropetium_20150105_23753, Oropetium_20150105_26152, Oropetium_20150105_26159, Oropetium_20150105_03973, Oropetium_20150105_04765, Oropetium_20150105_11548, Oropetium_20150105_24660
8. N6-(Δ2-isopentenyl)-adenosine 5'-monophosphate + dioxygen + a reduced [NADPH-hemoprotein reductase] => trans-zeatin riboside monophosphate + an oxidized [NADPH-hemoprotein reductase] + H2O (EC 1.14.14; RXN-4308)
   enzyme: N6-(dimethylallyl)adenosine 5'-phosphate-hydroxylase, encoded by Oropetium_20150105_06029, Oropetium_20150105_02270, Oropetium_20150105_02269, Oropetium_20150105_04706
9. trans-zeatin riboside monophosphate + H2O => trans-zeatin + D-ribofuranose 5-phosphate (RXN-4314)
   enzyme: trans-zeatin riboside monophosphate phosphoribohydrolase, encoded by Oropetium_20150105_23599, Oropetium_20150105_12121, Oropetium_20150105_28216, Oropetium_20150105_04052, Oropetium_20150105_03702, Oropetium_20150105_25750, Oropetium_20150105_11873, Oropetium_20150105_02808
   follows step 6
10. N6-(Δ2-isopentenyl)-adenosine 5'-monophosphate + H2O => D-ribofuranose 5-phosphate + N6-dimethylallyladenine (EC 3.2.2; RXN-4313)
   no enzyme is linked to this step in the database
   follows step 7
11. N6-dimethylallyladenine + H2O + an oxidized electron carrier => trans-zeatin + a reduced two electron carrier (RXN-4317)
   no enzyme is linked to this step in the database

Genes (22): Oropetium_20150105_03973, Oropetium_20150105_11548, Oropetium_20150105_24660, Oropetium_20150105_06029, Oropetium_20150105_02270, Oropetium_20150105_02269, Oropetium_20150105_04706, Oropetium_20150105_13802, Oropetium_20150105_08735, Oropetium_20150105_26765, Oropetium_20150105_23753, Oropetium_20150105_26152, Oropetium_20150105_26159, Oropetium_20150105_04765, Oropetium_20150105_23599, Oropetium_20150105_12121, Oropetium_20150105_28216, Oropetium_20150105_04052, Oropetium_20150105_03702, Oropetium_20150105_25750, Oropetium_20150105_11873, Oropetium_20150105_02808

Identifier: PWY-2681
Synonyms: trans-cytokinin biosynthesis; AMP-dependent cytokinin biosynthesis
Pathway class: Cytokinin Biosynthesis
Evidence in the reference record: computational

Summary (from the reference record of this pathway):
General Background Cytokinins play important physiological roles in plants, from promotion of cell division, to release of lateral buds from apical dominance or delay of senescence. Although their biological activity, signal transduction and metabolism have long been studied, much remains to be uncovered of their genetics and biosynthesis [PMID 11337393]. The natural cytokinins are adenine derivatives and can be classified by the configuration of their N6-side chain as either isoprenoid or aromatic cytokinins. The most prevalent cytokinins by far are those with an unsaturated isoprenoid side chain, and in particular those with a trans-hydroxylated N6-side chain, such as trans-zeatin and its derivatives. In terms of biological activity, it would seem that, at least in the plant Arabidopsis thaliana, two cytokinin species: trans-zeatin (tZ) and N6-dimethylallyladenine (iP), are considered to be active forms. By contrast, cis-zeatin (cZ) exhibits only low or no activity in this plant. It has been suggested that cis-zeatin might contribute to the synthesis of trans-zeatin through interconversion by a zeatin cis-trans-isomerase [PMID 12231873]. The biosynthesis of cis-zeatin is described in cis-zeatin biosynthesis. Multiple routes have been proposed for the biosynthesis of trans-zeatin. One pathway is described here. A second, tRNA pathway has been proposed based on the discovery that some tRNA molecules contain an isopentenyl adenosine (iPA) residue at the site adjacent to the anticodon [PMID 402938]. The modification is catalyzed by an enzyme that has been identified in various organisms including Escherichia coli [PMID 4346747], Saccharomyces cerevisiae [PMID 4311031], Lactobacillus acidophilus [PMID 809333], Homo sapiens [PMID 11111046] and Zea mays [PMID 342386]. About This Pathway The pathway thought to produce the majority of de novo cytokinins utilizes dimethylallyl diphosphate and AMP, ADP or ATP as substrates, and proceeds via the intermediate N6-(Δ2-isopentenyl)-adenosine 5'-monophosphate. The isopentenyl group of dimethylallyl diphosphate is transferred to the N6 of AMP, ADP or ATP, resulting in the production of N6-(Δ2-isopentenyl)-adenosine 5'-monophosphate, N6-(Δ2-isopentenyl)-adenosine 5'-diphosphate and N6-(Δ2-isopentenyl)-adenosine 5'-triphosphate, respectively. These reactions are catalyzed by a single enzyme, adenylate isopentenyltransferase. In Arabidopsis thaliana seven IPT genes have been identified [PMID 11313355, 11479373, 12734720]. It has been shown that an enzyme encoded by the LOG gene removes the phosphoribosyl group from N6-(Δ2-isopentenyl)-adenosine 5'-monophosphate, producing N6-dimethylallyladenine, which can be converted to the active trans-zeatin by a single hydroxylation reaction [PMID 17287810]. In addition, another hydroxylase in known to act on N6-(Δ2-isopentenyl)-adenosine 5'-monophosphate, N6-(Δ2-isopentenyl)-adenosine 5'-diphosphate and N6-(Δ2-isopentenyl)-adenosine 5'-triphosphate, converting them to trans-zeatin ribosides [PMID 15280363]. Following the removal of the phosphate groups from the di- and tri-phosphate forms, the product, trans-zeatin riboside monophosphate, is converted to the active form by the LOG-encoded phosphoribohydrolase [PMID 17287810]. Two possible sources exist for the prenyl group: the mevalonate pathway (MVA) and the methylerythritol phosphate pathway (MEP). In Arabidopsis thaliana, the plastidic MEP pathway is at the origin of the trans-zeatin species, whereas the cis-zeatin derivatives use the cytosolic MVA pathway [PMID 14726522].
